Photosynthesis > calvin cycle > ribulose-1,5-bisphosphat carboxylase/oxygenase (RuBisCo) activity > RuBisCo regulation > xylulose-1,5-bisphosphate phosphatase (CbbY)
Magnolia biondii, MapMan bin assignment (PLAZA 5.0)

Identifier: 1.2.1.3.3
Parent bin: Photosynthesis > calvin cycle > ribulose-1,5-bisphosphat carboxylase/oxygenase (RuBisCo) activity > RuBisCo regulation

Genes assigned to this bin (1):
- MBI08_g18358_MAGBIO
